Pathway: Valine, leucine and isoleucine degradation - Phocaeicola coprophilus
KEGG pathway pcop00280
Organism: Phocaeicola coprophilus (Prokaryotes > Bacteria > Bacteroidota > Phocaeicola)
Projected from a reference pathway through KEGG orthologs, so not all of it need apply to this organism.
Class: Metabolism > Amino acid metabolism

Propanoyl-CoA metabolism, propanoyl-CoA => succinyl-CoA (module M00741, partly present)
Step 1: Propanoyl-CoA => (S)-Methylmalonyl-CoA. ATP + Propanoyl-CoA + HCO3- <=> ADP + Orthophosphate + (S)-Methylmalonyl-CoA (R01859, EC 6.4.1.3). Catalysed by propionyl-CoA carboxylase beta subunit: I6J50_01805.
Step 2: (S)-Methylmalonyl-CoA <=> (R)-Methylmalonyl-CoA. (R)-Methylmalonyl-CoA <=> (S)-Methylmalonyl-CoA (R02765, EC 5.1.99.1). Catalysed by methylmalonyl-CoA/ethylmalonyl-CoA epimerase: mce (I6J50_10200).
Step 3: (R)-Methylmalonyl-CoA <=> Succinyl-CoA (R00833, EC 5.4.99.2). Catalysed by methylmalonyl-CoA mutase: mutA (I6J50_11235), scpA (I6J50_11240).

Further reactions
L-Leucine <=> 4-Methyl-2-oxopentanoate. L-Leucine + 2-Oxoglutarate <=> 4-Methyl-2-oxopentanoate + L-Glutamate (R01090, EC 2.6.1.42). Catalysed by branched-chain amino acid aminotransferase: I6J50_00380.
Enzyme N6-(dihydrolipoyl)lysine => Enzyme N6-(lipoyl)lysine. Enzyme N6-(dihydrolipoyl)lysine + NAD+ <=> Enzyme N6-(lipoyl)lysine + NADH + H+ (R07618, EC 1.8.1.4). Catalysed by dihydrolipoyl dehydrogenase: lpdA (I6J50_14885).
L-Valine <=> 3-Methyl-2-oxobutanoic acid. L-Valine + 2-Oxoglutarate <=> 3-Methyl-2-oxobutanoic acid + L-Glutamate (R01214, EC 2.6.1.42). Catalysed by branched-chain amino acid aminotransferase: I6J50_00380.
L-Isoleucine <=> (S)-3-Methyl-2-oxopentanoic acid. L-Isoleucine + 2-Oxoglutarate <=> (S)-3-Methyl-2-oxopentanoic acid + L-Glutamate (R02199, EC 2.6.1.42). Catalysed by branched-chain amino acid aminotransferase: I6J50_00380.
